L-leucine biosynthesis in Syntrophothermus lipocalidus DSM 12680

Class: Amino-acid biosynthesis. Proteins placed by automatic annotation (unreviewed entries).

Sub-pathway: L-leucine from 3-methyl-2-oxobutanoate
Step 1 of 4: 2-isopropylmalate synthase (EC 2.3.3.13). Genes: leuA (Slip_2159, D7CJ23)
  3-methyl-2-oxobutanoate + acetyl-CoA + H2O = (2S)-2-isopropylmalate + CoA + H(+) [RHEA:21524]
Step 2 of 4: 3-isopropylmalate dehydratase (EC 4.2.1.33). Genes: leuD (Slip_2157, D7CJ21), leuC (Slip_2158, D7CJ22), leuC (Slip_0509, D7CKQ8), leuD (Slip_0510, D7CKQ9)
  (2R,3S)-3-isopropylmalate = (2S)-2-isopropylmalate [RHEA:32287]
Step 3 of 4: 3-isopropylmalate dehydrogenase (EC 1.1.1.85). Genes: leuB (Slip_2156, D7CJ20)
  (2R,3S)-3-isopropylmalate + NAD(+) = 4-methyl-2-oxopentanoate + CO2 + NADH [RHEA:32271]
Step 4 of 4: branched-chain-amino-acid transaminase (EC 2.6.1.42). Genes: ilvE (Slip_2164, D7CJ28)
  L-leucine + 2-oxoglutarate = 4-methyl-2-oxopentanoate + L-glutamate [RHEA:18321]
  L-isoleucine + 2-oxoglutarate = (S)-3-methyl-2-oxopentanoate + L-glutamate [RHEA:24801]
  L-valine + 2-oxoglutarate = 3-methyl-2-oxobutanoate + L-glutamate [RHEA:24813]
